Organism: Cucumis sativus L.
Source: MapMan bin assignment (PLAZA 5.0)

Genes assigned to this bin (2):
- CsaV3_4G009000
- CsaV3_4G009010

MapMan bin: Solute transport > carrier-mediated transport > MFS superfamily > N-acetylglucosamine transporter (NGT)
Identifier: 24.2.2.11
Parent bin: Solute transport > carrier-mediated transport > MFS superfamily
